Oxidative phosphorylation in Microcanthus strigatus

Class: Energy metabolism. Proteins placed by automatic annotation (unreviewed entries).

Member: cytochrome-c oxidase (EC 7.1.1.9). Genes: COI (A0A515KYM3)
  4 Fe(II)-[cytochrome c] + O2 + 8 H(+)(in) = 4 Fe(III)-[cytochrome c] + 2 H2O + 4 H(+)(out) [RHEA:11436]
